A KEGG organism pathway
Organism: Mycoplasmopsis meleagridis (Prokaryotes > Bacteria > Mycoplasmatota > Mycoplasmopsis)
Genes are placed on KEGG's reference pathway by orthology. The organism may not use every step.
Only part of this genome's gene assignments is listed here.

Reactions
  Inosine <=> Hypoxanthine. Inosine + Orthophosphate <=> Hypoxanthine + alpha-D-Ribose 1-phosphate (R01863, EC 2.4.2.1). Catalysed by purine-nucleoside phosphorylase: deoD (NCTC10153_00376), MCYN0344 (NCTC10153_00377).
  AMP <=> ADP. ATP + AMP <=> 2 ADP (R00127, EC 2.7.4.3). Catalysed by adenylate kinase: adk (NCTC10153_00155).
  GMP <=> GDP. ATP + GMP <=> ADP + GDP (R00332, EC 2.7.4.8). Catalysed by guanylate kinase: gmk (NCTC10153_00552).
  Guanosine <=> Guanine. Guanosine + Orthophosphate <=> Guanine + alpha-D-Ribose 1-phosphate (R02147, EC 2.4.2.1). Catalysed by purine-nucleoside phosphorylase: deoD, MCYN0344.
  D-Ribose 5-phosphate => 5-Phospho-alpha-D-ribose 1-diphosphate. ATP + D-Ribose 5-phosphate <=> AMP + 5-Phospho-alpha-D-ribose 1-diphosphate (R01049, EC 2.7.6.1). Catalysed by ribose-phosphate pyrophosphokinase: prsA (NCTC10153_00526).
  1-(5'-Phosphoribosyl)-5-amino-4-imidazolecarboxamide <=> 5-Amino-4-imidazolecarboxyamide. 1-(5'-Phosphoribosyl)-5-amino-4-imidazolecarboxamide + Diphosphate <=> 5-Amino-4-imidazolecarboxyamide + 5-Phospho-alpha-D-ribose 1-diphosphate (R04378, EC 2.4.2.7). Catalysed by adenine phosphoribosyltransferase: apt (NCTC10153_00019).
  Adenine <=> Deoxyadenosine. Deoxyadenosine + Orthophosphate <=> Adenine + 2-Deoxy-D-ribose 1-phosphate (R02557, EC 2.4.2.1). Catalysed by purine-nucleoside phosphorylase: deoD, MCYN0344.
  dAMP <=> dADP. ATP + dAMP <=> ADP + dADP (R01547, EC 2.7.4.3). Catalysed by adenylate kinase: adk.
  Deoxyinosine <=> Hypoxanthine. Deoxyinosine + Orthophosphate <=> Hypoxanthine + 2-Deoxy-D-ribose 1-phosphate (R02748, EC 2.4.2.1). Catalysed by purine-nucleoside phosphorylase: deoD, MCYN0344.
  AMP <=> Adenine. AMP + Diphosphate <=> Adenine + 5-Phospho-alpha-D-ribose 1-diphosphate (R00190, EC 2.4.2.7). Catalysed by adenine phosphoribosyltransferase: apt.
  Adenosine <=> Adenine. Adenosine + Orthophosphate <=> Adenine + alpha-D-Ribose 1-phosphate (R01561, EC 2.4.2.1). Catalysed by purine-nucleoside phosphorylase: deoD, MCYN0344.
  Xanthosine <=> Xanthine. Xanthosine + Orthophosphate <=> Xanthine + alpha-D-Ribose 1-phosphate (R02297, EC 2.4.2.1). Catalysed by purine-nucleoside phosphorylase: deoD, MCYN0344.
  Carbamoyl phosphate => HCO3- + Ammonia. ATP + Ammonia + HCO3- <=> ADP + Carbamoyl phosphate + H2O (R00150, EC 2.7.2.2). Catalysed by carbamate kinase: arcC (NCTC10153_00324).
  dGMP <=> dGDP. ATP + dGMP <=> ADP + dGDP (R02090, EC 2.7.4.8). Catalysed by guanylate kinase: gmk.
  dZMP => dZDP. dZMP + ATP <=> dZDP + ADP (R12852, EC 2.7.4.8). Catalysed by guanylate kinase: gmk.
  Deoxyguanosine <=> Guanine. Deoxyguanosine + Orthophosphate <=> Guanine + 2-Deoxy-D-ribose 1-phosphate (R01969, EC 2.4.2.1). Catalysed by purine-nucleoside phosphorylase: deoD, MCYN0344.
  alpha-D-Ribose 1-phosphate <=> D-Ribose 5-phosphate (R01057, EC 5.4.2.7). Catalysed by phosphopentomutase: deoB (NCTC10153_00082).
  2',3'-Cyclic AMP => 3'-AMP. 2',3'-Cyclic AMP + H2O <=> 3'-AMP (R03537, EC 3.1.4.16). Catalysed by 2',3'-cyclic-nucleotide 2'-phosphodiesterase: ymdB (NCTC10153_00167).
  2',3'-Cyclic GMP => Guanosine 3'-phosphate. 2',3'-Cyclic GMP + H2O <=> Guanosine 3'-phosphate (R05135, EC 3.1.4.16). Catalysed by 2',3'-cyclic-nucleotide 2'-phosphodiesterase: ymdB.

Name of this pathway: Purine metabolism - Mycoplasmopsis meleagridis
KEGG pathway mmel00230
Class: Metabolism > Nucleotide metabolism

Modules complete in this genome
  PRPP biosynthesis, ribose-5P => PRPP (M00005)
